Organism: endosymbiont of Galathealinum brachiosum. Proteins placed by automatic annotation (unreviewed entries).

Sub-pathway: dimethylallyl diphosphate from (2E)-4-hydroxy-3-methylbutenyl diphosphate
Step 1 of 1: 4-hydroxy-3-methylbut-2-enyl diphosphate reductase (EC 1.17.7.4). Genes: ispH (DIZ80_09885, A0A370DCG7)
  isopentenyl diphosphate + 2 oxidized [2Fe-2S]-[ferredoxin] + H2O = (2E)-4-hydroxy-3-methylbut-2-enyl diphosphate + 2 reduced [2Fe-2S]-[ferredoxin] + 2 H(+) [RHEA:24488]
  dimethylallyl diphosphate + 2 oxidized [2Fe-2S]-[ferredoxin] + H2O = (2E)-4-hydroxy-3-methylbut-2-enyl diphosphate + 2 reduced [2Fe-2S]-[ferredoxin] + 2 H(+) [RHEA:24825]

Pathway: dimethylallyl diphosphate biosynthesis (isoprenoid biosynthesis) in endosymbiont of Galathealinum brachiosum.
